7,8-dihydroneopterin triphosphate biosynthesis in Fusarium sporotrichioides

Class: Cofactor biosynthesis. Proteins placed by automatic annotation (unreviewed entries).

Sub-pathway: 7,8-dihydroneopterin triphosphate from GTP
Step 1 of 1: GTP cyclohydrolase I (EC 3.5.4.16). Genes: FSPOR_8749 (A0A395RSW3)
  GTP + H2O = 7,8-dihydroneopterin 3'-triphosphate + formate + H(+) [RHEA:17473]

Not placed at a step:
Other members. Genes: FSPOR_10850 (A0A395RJ06)
